# Biosynthesis of siderophore group nonribosomal peptides - Nocardia farcinica IFM 10152
KEGG pathway nfa01053
Organism: Nocardia farcinica IFM 10152 (Prokaryotes > Bacteria > Actinomycetota > Nocardia)
Genes are placed on KEGG's reference pathway by orthology. The organism may not use every step.
Class: Metabolism > Metabolism of terpenoids and polyketides

Reactions:
  Chorismate <=> Isochorismate (R01717, EC 5.4.4.2). Catalysed by isochorismate synthase: NFA_54680.
  2,3-Dihydroxybenzoate => Enterochelin. 6 ATP + 3 2,3-Dihydroxybenzoate + 3 L-Serine <=> Enterochelin + 6 AMP + 6 Diphosphate (R07644, EC 6.3.2.14). Catalysed by enterobactin synthetase component D / holo-[acyl-carrier protein] synthase: NFA_40540.
  Isochorismate => Salicylate. Isochorismate <=> Salicylate + Pyruvate (R06602, EC 4.2.99.21). Catalysed by salicylate synthetase: nbtS (NFA_6190).

Other genes on the map:
  /: holo-[acyl-carrier protein] synthase [EC:6.3.2.14 2.7.8.7]
  nbtT (NFA_6200): putative salicylate-AMP ligase [K04787; EC 6.3.2.-]
  nbtF (NFA_7680): putative non-ribosomal peptide synthetase [K04788]
  nbtD (NFA_7660): putative non-ribosomal peptide synthetase [K04789]
  nbtB (NFA_7640): putative polyketide synthase [K04790]
  nbtC (NFA_7650): putative polyketide synthase [K04791]
  nbtE (NFA_7670): non-ribosomal peptide synthetase [K04792]
  nbtG (NFA_7610): putative lysine-N-oxygenase [K04793]
